Pathway: Purine metabolism - Achromobacter sp. B7
KEGG pathway achb00230
Organism: Achromobacter sp. B7 (Prokaryotes > Bacteria > Betaproteobacteria > Achromobacter)
The steps and any description are KEGG's general ones. This genome's genes are matched to them by orthology.
Class: Metabolism > Nucleotide metabolism

De novo purine biosynthesis, PRPP + glutamine => IMP (module M00048, complete in this genome)
1. 5-Phospho-alpha-D-ribose 1-diphosphate + L-Glutamine => 5-Phosphoribosylamine. 5-Phosphoribosylamine + Diphosphate + L-Glutamate <=> L-Glutamine + 5-Phospho-alpha-D-ribose 1-diphosphate + H2O (R01072, EC 2.4.2.14). Catalysed by amidophosphoribosyltransferase: DVB37_10680.
2. 5-Phosphoribosylamine => 5'-Phosphoribosylglycinamide. ATP + 5-Phosphoribosylamine + Glycine <=> ADP + Orthophosphate + 5'-Phosphoribosylglycinamide (R04144, EC 6.3.4.13). Catalysed by phosphoribosylamine---glycine ligase: DVB37_08280.
3. 5'-Phosphoribosylglycinamide => 5'-Phosphoribosyl-N-formylglycinamide. 10-Formyltetrahydrofolate + 5'-Phosphoribosylglycinamide <=> Tetrahydrofolate + 5'-Phosphoribosyl-N-formylglycinamide (R04325, EC 2.1.2.2). Catalysed by phosphoribosylglycinamide formyltransferase 1: DVB37_16510. Alternatively: Formate + ATP + 5'-Phosphoribosylglycinamide <=> ADP + Orthophosphate + 5'-Phosphoribosyl-N-formylglycinamide (R06974, EC 6.3.1.21). Catalysed by phosphoribosylglycinamide formyltransferase 2: DVB37_26470.
4. 5'-Phosphoribosyl-N-formylglycinamide => 2-(Formamido)-N1-(5'-phosphoribosyl)acetamidine. ATP + 5'-Phosphoribosyl-N-formylglycinamide + L-Glutamine + H2O <=> ADP + Orthophosphate + 2-(Formamido)-N1-(5'-phosphoribosyl)acetamidine + L-Glutamate (R04463, EC 6.3.5.3). Catalysed by phosphoribosylformylglycinamidine synthase: DVB37_15505.
5. 2-(Formamido)-N1-(5'-phosphoribosyl)acetamidine => Aminoimidazole ribotide. ATP + 2-(Formamido)-N1-(5'-phosphoribosyl)acetamidine <=> ADP + Orthophosphate + Aminoimidazole ribotide (R04208, EC 6.3.3.1). Catalysed by phosphoribosylformylglycinamidine cyclo-ligase: DVB37_04035.
6. Aminoimidazole ribotide => 5-Carboxyamino-1-(5-phospho-D-ribosyl)imidazole. ATP + Aminoimidazole ribotide + HCO3- <=> ADP + Orthophosphate + 5-Carboxyamino-1-(5-phospho-D-ribosyl)imidazole (R07404, EC 6.3.4.18). Catalysed by 5-(carboxyamino)imidazole ribonucleotide synthase: DVB37_21385.
7. 5-Carboxyamino-1-(5-phospho-D-ribosyl)imidazole <=> 1-(5-Phospho-D-ribosyl)-5-amino-4-imidazolecarboxylate (R07405, EC 5.4.99.18). Catalysed by 5-(carboxyamino)imidazole ribonucleotide mutase: purE (DVB37_21390).
8. 1-(5-Phospho-D-ribosyl)-5-amino-4-imidazolecarboxylate <=> 1-(5'-Phosphoribosyl)-5-amino-4-(N-succinocarboxamide)-imidazole. ATP + 1-(5-Phospho-D-ribosyl)-5-amino-4-imidazolecarboxylate + L-Aspartate <=> ADP + Orthophosphate + 1-(5'-Phosphoribosyl)-5-amino-4-(N-succinocarboxamide)-imidazole (R04591, EC 6.3.2.6). Catalysed by phosphoribosylaminoimidazole-succinocarboxamide synthase: DVB37_21400.
9. 1-(5'-Phosphoribosyl)-5-amino-4-(N-succinocarboxamide)-imidazole <=> 1-(5'-Phosphoribosyl)-5-amino-4-imidazolecarboxamide. 1-(5'-Phosphoribosyl)-5-amino-4-(N-succinocarboxamide)-imidazole <=> Fumarate + 1-(5'-Phosphoribosyl)-5-amino-4-imidazolecarboxamide (R04559, EC 4.3.2.2). Catalysed by adenylosuccinate lyase: DVB37_07710.
10. 1-(5'-Phosphoribosyl)-5-amino-4-imidazolecarboxamide => 1-(5'-Phosphoribosyl)-5-formamido-4-imidazolecarboxamide. 10-Formyltetrahydrofolate + 1-(5'-Phosphoribosyl)-5-amino-4-imidazolecarboxamide <=> Tetrahydrofolate + 1-(5'-Phosphoribosyl)-5-formamido-4-imidazolecarboxamide (R04560, EC 2.1.2.3). Catalysed by phosphoribosylaminoimidazolecarboxamide formyltransferase / IMP cyclohydrolase: purH (DVB37_04435).
11. 1-(5'-Phosphoribosyl)-5-formamido-4-imidazolecarboxamide <=> IMP. IMP + H2O <=> 1-(5'-Phosphoribosyl)-5-formamido-4-imidazolecarboxamide (R01127, EC 3.5.4.10). Catalysed by phosphoribosylaminoimidazolecarboxamide formyltransferase / IMP cyclohydrolase: purH.

Adenine ribonucleotide degradation, AMP => Urate (module M00958, complete in this genome)
1. AMP => IMP. Reaction R00181. No gene is listed for this step.
2. IMP => Inosine. IMP + H2O <=> Inosine + Orthophosphate (R01126, EC 3.1.3.5). Catalysed by 5'-nucleotidase: DVB37_25480; 5'/3'-nucleotidase: surE (DVB37_12515).
3. From the substrate of step 1: AMP => Adenosine. AMP + H2O <=> Adenosine + Orthophosphate (R00183, EC 3.1.3.5). Catalysed by 5'-nucleotidase: DVB37_25480; 5'/3'-nucleotidase: surE.
4. Adenosine => Inosine. Adenosine + H2O <=> Inosine + Ammonia (R01560, EC 3.5.4.4). Catalysed by purine-nucleoside/S-methyl-5'-thioadenosine phosphorylase / adenosine deaminase: pgeF (DVB37_06605).
5. Inosine <=> Hypoxanthine. Inosine + Orthophosphate <=> Hypoxanthine + alpha-D-Ribose 1-phosphate (R01863, EC 2.4.2.1). Catalysed by purine-nucleoside/S-methyl-5'-thioadenosine phosphorylase / adenosine deaminase: pgeF.
6. Hypoxanthine => Xanthine. Hypoxanthine + NAD+ + H2O <=> Xanthine + NADH + H+ (R01768, EC 1.17.1.4). Catalysed by xanthine dehydrogenase YagR molybdenum-binding subunit: DVB37_19060; xanthine dehydrogenase YagS FAD-binding subunit: DVB37_19065; xanthine dehydrogenase YagT iron-sulfur-binding subunit: DVB37_19070.
7. Xanthine => Urate. Xanthine + NAD+ + H2O <=> Urate + NADH + H+ (R02103, EC 1.17.1.4). Catalysed by xanthine dehydrogenase YagR molybdenum-binding subunit: DVB37_19060; xanthine dehydrogenase YagS FAD-binding subunit: DVB37_19065; xanthine dehydrogenase YagT iron-sulfur-binding subunit: DVB37_19070.

Guanine ribonucleotide biosynthesis, IMP => GDP,GTP (module M00050, complete in this genome)
1. IMP => Xanthosine 5'-phosphate. IMP + NAD+ + H2O <=> Xanthosine 5'-phosphate + NADH + H+ (R01130, EC 1.1.1.205). Catalysed by IMP dehydrogenase: DVB37_11350.
2. Xanthosine 5'-phosphate => GMP. ATP + Xanthosine 5'-phosphate + Ammonia <=> AMP + Diphosphate + GMP (R01230, EC 6.3.5.2). Catalysed by GMP synthase (glutamine-hydrolysing): DVB37_10825, DVB37_11355. Alternatively: ATP + Xanthosine 5'-phosphate + L-Glutamine + H2O <=> AMP + Diphosphate + GMP + L-Glutamate (R01231, EC 6.3.5.2). Catalysed by GMP synthase (glutamine-hydrolysing): DVB37_10825, DVB37_11355.
3. GMP <=> GDP. ATP + GMP <=> ADP + GDP (R00332, EC 2.7.4.8). Catalysed by guanylate kinase: DVB37_12760.
4. GDP <=> GTP. ATP + GDP <=> ADP + GTP (R00330, EC 2.7.4.6). Catalysed by nucleoside-diphosphate kinase: DVB37_08590.

Adenine ribonucleotide biosynthesis, IMP => ADP,ATP (module M00049, complete in this genome)
1. IMP => N6-(1,2-Dicarboxyethyl)-AMP. GTP + IMP + L-Aspartate <=> GDP + Orthophosphate + N6-(1,2-Dicarboxyethyl)-AMP (R01135, EC 6.3.4.4). Catalysed by adenylosuccinate synthase: DVB37_08660.
2. N6-(1,2-Dicarboxyethyl)-AMP => AMP. N6-(1,2-Dicarboxyethyl)-AMP <=> Fumarate + AMP (R01083, EC 4.3.2.2). Catalysed by adenylosuccinate lyase: DVB37_07710.
3. AMP <=> ADP. ATP + AMP <=> 2 ADP (R00127, EC 2.7.4.3). Catalysed by adenylate kinase: DVB37_16765.
4. ADP <=> ATP. ATP + NDP <=> ADP + Nucleoside triphosphate (R00331, EC 2.7.4.6). Catalysed by nucleoside-diphosphate kinase: DVB37_08590.

Deoxyribonucleotide biosynthesis, ADP/GDP/CDP/UDP => dATP/dGTP/dCTP/dUTP (module M00053, complete in this genome)
1. ADP => dADP. dADP + Thioredoxin disulfide + H2O <=> Thioredoxin + ADP (R02017, EC 1.17.4.1). Catalysed by ribonucleoside-diphosphate reductase alpha chain: DVB37_02695; ribonucleoside-diphosphate reductase beta chain: DVB37_02690.
2. dADP <=> dATP. ATP + dADP <=> ADP + dATP (R01137, EC 2.7.4.6). Catalysed by nucleoside-diphosphate kinase: DVB37_08590.
3. New starting compound: GDP => dGDP. dGDP + Thioredoxin disulfide + H2O <=> GDP + Thioredoxin (R02019, EC 1.17.4.1). Catalysed by ribonucleoside-diphosphate reductase alpha chain: DVB37_02695; ribonucleoside-diphosphate reductase beta chain: DVB37_02690.
4. dGDP <=> dGTP. ATP + dGDP <=> ADP + dGTP (R01857, EC 2.7.4.6). Catalysed by nucleoside-diphosphate kinase: DVB37_08590.
5. New starting compound: CDP => dCDP. dCDP + Thioredoxin disulfide + H2O <=> Thioredoxin + CDP (R02024, EC 1.17.4.1). Catalysed by ribonucleoside-diphosphate reductase alpha chain: DVB37_02695; ribonucleoside-diphosphate reductase beta chain: DVB37_02690.
6. dCDP => dCTP. ATP + dCDP <=> ADP + dCTP (R02326, EC 2.7.4.6). Catalysed by nucleoside-diphosphate kinase: DVB37_08590.
7. New starting compound: UDP => dUDP. dUDP + Thioredoxin disulfide + H2O <=> Thioredoxin + UDP (R02018, EC 1.17.4.1). Catalysed by ribonucleoside-diphosphate reductase alpha chain: DVB37_02695; ribonucleoside-diphosphate reductase beta chain: DVB37_02690.
8. dUDP => dUTP. ATP + dUDP <=> ADP + dUTP (R02331, EC 2.7.4.6). Catalysed by nucleoside-diphosphate kinase: DVB37_08590.

Purine degradation, xanthine => urea (module M00546, partly present)
1. Xanthine => Urate. Reaction R02103 (DVB37_19060, DVB37_19065, DVB37_19070), as in step 7 of module M00958.
2. Urate => 5-Hydroxyisourate. Urate + NADH + H+ + Oxygen <=> 5-Hydroxyisourate + NAD+ + H2O (R09514, EC 1.14.13.113). Catalysed by FAD-dependent urate hydroxylase: DVB37_11275.
3. 5-Hydroxyisourate => 5-Hydroxy-2-oxo-4-ureido-2,5-dihydro-1H-imidazole-5-carboxylate. 5-Hydroxyisourate + H2O <=> 5-Hydroxy-2-oxo-4-ureido-2,5-dihydro-1H-imidazole-5-carboxylate (R06601, EC 3.5.2.17). Catalysed by 5-hydroxyisourate hydrolase: uraH (DVB37_06460).
4. 5-Hydroxy-2-oxo-4-ureido-2,5-dihydro-1H-imidazole-5-carboxylate => (S)-Allantoin. Reaction R06604. No gene is listed for this step.
5. (S)-Allantoin <=> Allantoate. (S)-Allantoin + H2O <=> Allantoate (R02425, EC 3.5.2.5). Catalysed by allantoinase: DVB37_11090; allantoinase: puuE (DVB37_06455).
6. Allantoate <=> Urea. Reaction R02422. No gene is listed for this step.

Guanine ribonucleotide degradation, GMP => Urate (module M00959, partly present)
1. GMP => Guanosine. GMP + H2O <=> Guanosine + Orthophosphate (R01227, EC 3.1.3.5). Catalysed by 5'-nucleotidase: DVB37_25480; 5'/3'-nucleotidase: surE.
2. Guanosine <=> Guanine. Guanosine + Orthophosphate <=> Guanine + alpha-D-Ribose 1-phosphate (R02147, EC 2.4.2.1). Catalysed by purine-nucleoside/S-methyl-5'-thioadenosine phosphorylase / adenosine deaminase: pgeF.
3. Guanine => Xanthine. Reaction R01676. No gene is listed for this step.
4. Xanthine => Urate. Reaction R02103 (DVB37_19060, DVB37_19065, DVB37_19070), as in step 7 of module M00958.

Further reactions
* D-Ribose 5-phosphate => 5-Phospho-alpha-D-ribose 1-diphosphate. ATP + D-Ribose 5-phosphate <=> AMP + 5-Phospho-alpha-D-ribose 1-diphosphate (R01049, EC 2.7.6.1). Catalysed by ribose-phosphate pyrophosphokinase: DVB37_22645, DVB37_23935.
* 1-(5'-Phosphoribosyl)-5-amino-4-imidazolecarboxamide <=> 5-Amino-4-imidazolecarboxyamide. 1-(5'-Phosphoribosyl)-5-amino-4-imidazolecarboxamide + Diphosphate <=> 5-Amino-4-imidazolecarboxyamide + 5-Phospho-alpha-D-ribose 1-diphosphate (R04378, EC 2.4.2.7). Catalysed by adenine phosphoribosyltransferase: DVB37_26435.
* AMP => Adenine. AMP + H2O <=> Adenine + D-Ribose 5-phosphate (R00182, EC 3.2.2.4). Catalysed by AMP nucleosidase: DVB37_12785.
* Adenine => Hypoxanthine. Adenine + H2O <=> Hypoxanthine + Ammonia (R01244, EC 3.5.4.2). Catalysed by adenine deaminase: DVB37_17270.
* dAMP <=> dADP. ATP + dAMP <=> ADP + dADP (R01547, EC 2.7.4.3). Catalysed by adenylate kinase: DVB37_16765.
* dAMP <=> Deoxyadenosine. dAMP + H2O <=> Deoxyadenosine + Orthophosphate (R02088, EC 3.1.3.5). Catalysed by 5'-nucleotidase: DVB37_25480; 5'/3'-nucleotidase: surE.
* AMP <=> Adenine. AMP + Diphosphate <=> Adenine + 5-Phospho-alpha-D-ribose 1-diphosphate (R00190, EC 2.4.2.7). Catalysed by adenine phosphoribosyltransferase: DVB37_26435.
* Adenosine <=> AMP. ATP + Adenosine <=> ADP + AMP (R00185, EC 2.7.1.20). Catalysed by adenosine kinase: DVB37_02645.
* Adenosine <=> Adenine. Adenosine + Orthophosphate <=> Adenine + alpha-D-Ribose 1-phosphate (R01561, EC 2.4.2.1). Catalysed by purine-nucleoside/S-methyl-5'-thioadenosine phosphorylase / adenosine deaminase: pgeF.
* Xanthosine 5'-phosphate => Xanthosine. Xanthosine 5'-phosphate + H2O <=> Xanthosine + Orthophosphate (R02719, EC 3.1.3.5). Catalysed by 5'-nucleotidase: DVB37_25480; 5'/3'-nucleotidase: surE.
* P1,P4-Bis(5'-adenosyl)tetraphosphate => ADP. P1,P4-Bis(5'-adenosyl)tetraphosphate + H2O <=> 2 ADP (R00125, EC 3.6.1.41). Catalysed by bis(5'-nucleosyl)-tetraphosphatase (symmetrical): DVB37_02550, DVB37_13530.
* 3',5'-Cyclic AMP => AMP. 3',5'-Cyclic AMP + H2O <=> AMP (R00191, EC 3.1.4.53). Catalysed by 3',5'-cyclic-AMP phosphodiesterase: DVB37_00630, DVB37_01005.
* dGTP => dGMP. dGTP + H2O <=> dGMP + Diphosphate (R01855, EC 3.6.1.-). Catalysed by XTP/dITP diphosphohydrolase: rdgB (DVB37_12835).
* dGMP <=> Deoxyguanosine. dGMP + H2O <=> Deoxyguanosine + Orthophosphate (R01968, EC 3.1.3.5). Catalysed by 5'-nucleotidase: DVB37_25480; 5'/3'-nucleotidase: surE.
* dGMP <=> dGDP. ATP + dGMP <=> ADP + dGDP (R02090, EC 2.7.4.8). Catalysed by guanylate kinase: DVB37_12760.
* N6-Succino-2-amino-2'-deoxyadenylate => dZMP. N6-Succino-2-amino-2'-deoxyadenylate <=> dZMP + Fumarate (R12851, EC 4.3.2.2). Catalysed by adenylosuccinate lyase: DVB37_07710.
* dZMP => dZDP. dZMP + ATP <=> dZDP + ADP (R12852, EC 2.7.4.8). Catalysed by guanylate kinase: DVB37_12760.
* dZDP => dZTP. dZDP + ATP <=> dZTP + ADP (R12853, EC 2.7.4.6). Catalysed by nucleoside-diphosphate kinase: DVB37_08590.
* dGTP => Deoxyguanosine. dGTP + H2O <=> Deoxyguanosine + Triphosphate (R01856, EC 3.1.5.1). Catalysed by dGTPase: DVB37_27510.
* GTP => Guanosine 3'-diphosphate 5'-triphosphate. ATP + GTP <=> AMP + Guanosine 3'-diphosphate 5'-triphosphate (R00429, EC 2.7.6.5). Catalysed by GTP pyrophosphokinase: DVB37_05880; GTP diphosphokinase / guanosine-3',5'-bis(diphosphate) 3'-diphosphatase: DVB37_12750.
* Guanosine 3'-diphosphate 5'-triphosphate <=> Guanosine 3',5'-bis(diphosphate). Guanosine 3'-diphosphate 5'-triphosphate + H2O <=> Guanosine 3',5'-bis(diphosphate) + Orthophosphate (R03409, EC 3.6.1.11, 3.6.1.40). Catalysed by exopolyphosphatase / guanosine-5'-triphosphate,3'-diphosphate pyrophosphatase: ppx (DVB37_20980).
* Guanosine 3',5'-bis(diphosphate) <=> GDP. Guanosine 3',5'-bis(diphosphate) + H2O <=> GDP + Diphosphate (R00336, EC 3.1.7.2). Catalysed by GTP diphosphokinase / guanosine-3',5'-bis(diphosphate) 3'-diphosphatase: DVB37_12750.
* IDP <=> ITP. ATP + IDP <=> ADP + ITP (R00722, EC 2.7.4.6). Catalysed by nucleoside-diphosphate kinase: DVB37_08590.
* ITP => IMP. ITP + H2O <=> IMP + Diphosphate (R00720, EC 3.6.1.66). Catalysed by XTP/dITP diphosphohydrolase: rdgB.
* ADP-ribose => D-Ribose 5-phosphate. ADP-ribose + H2O <=> AMP + D-Ribose 5-phosphate (R01054, EC 3.6.1.13, 3.6.1.-). Catalysed by ADP-ribose diphosphatase: DVB37_17040.
* alpha-D-Ribose 1-phosphate <=> D-Ribose 5-phosphate (R01057, EC 5.4.2.2). Catalysed by phosphomannomutase / phosphoglucomutase: DVB37_18125, DVB37_24075.
* XTP => Xanthosine 5'-phosphate. XTP + H2O <=> Xanthosine 5'-phosphate + Diphosphate (R02720, EC 3.6.1.66). Catalysed by XTP/dITP diphosphohydrolase: rdgB.
* dIDP <=> dITP. ATP + dIDP <=> ADP + dITP (R03530, EC 2.7.4.6). Catalysed by nucleoside-diphosphate kinase: DVB37_08590.
* dITP => 2'-Deoxyinosine 5'-phosphate. dITP + H2O <=> 2'-Deoxyinosine 5'-phosphate + Diphosphate (R03531, EC 3.6.1.66). Catalysed by XTP/dITP diphosphohydrolase: rdgB.
* 2',3'-Cyclic AMP => 3'-AMP. 2',3'-Cyclic AMP + H2O <=> 3'-AMP (R03537, EC 3.1.4.16). Catalysed by 2',3'-cyclic-nucleotide 2'-phosphodiesterase / 3'-nucleotidase: DVB37_15795.
* 3'-AMP => Adenosine. 3'-AMP + H2O <=> Adenosine + Orthophosphate (R01562, EC 3.1.3.6). Catalysed by 2',3'-cyclic-nucleotide 2'-phosphodiesterase / 3'-nucleotidase: DVB37_15795; 5'/3'-nucleotidase: surE.
* 2',3'-Cyclic GMP => Guanosine 3'-phosphate. 2',3'-Cyclic GMP + H2O <=> Guanosine 3'-phosphate (R05135, EC 3.1.4.16). Catalysed by 2',3'-cyclic-nucleotide 2'-phosphodiesterase / 3'-nucleotidase: DVB37_15795.
* Guanosine 3'-phosphate => Guanosine. Guanosine 3'-phosphate + H2O <=> Guanosine + Orthophosphate (R02148, EC 3.1.3.6). Catalysed by 2',3'-cyclic-nucleotide 2'-phosphodiesterase / 3'-nucleotidase: DVB37_15795; 5'/3'-nucleotidase: surE.
* Sulfate => Adenylyl sulfate. ATP + Sulfate <=> Diphosphate + Adenylyl sulfate (R00529, EC 2.7.7.4). Catalysed by sulfate adenylyltransferase subunit 1: DVB37_06925; sulfate adenylyltransferase subunit 2: cysD (DVB37_06920).

Compounds on the reference map, across all species
ATP; ADP; CO2; Ammonia; AMP; GDP; Glycine; DNA; GTP; RNA; Glyoxylate; 3'-Phosphoadenylyl sulfate; Adenosine 3',5'-bisphosphate; Sulfate; L-Glutamine; ITP; Urea; IDP; D-Ribose 5-phosphate; 5-Phospho-alpha-D-ribose 1-diphosphate; IMP; dATP; GMP; Adenine; Carbamoyl phosphate; dADP; Oxalate; Adenosine; Adenylyl sulfate; Guanine; Hypoxanthine; dGTP; HCO3-; Inosine; ADP-ribose; Deoxyguanosine; dAMP; dGDP; dGMP; Urate; Xanthine; Guanosine; Allantoate; Deoxyadenosine; 3',5'-Cyclic AMP; (S)-Ureidoglycolate; alpha-D-Ribose 1-phosphate; Xanthosine 5'-phosphate; XTP; Oxalureate; 3',5'-Cyclic GMP; Guanosine 3',5'-bis(diphosphate); P1,P4-Bis(5'-adenosyl)tetraphosphate; P1,P4-Bis(5'-guanosyl) tetraphosphate; dIDP; dITP; 3'-AMP; Oxamate; Xanthosine; (S)-Ureidoglycine; (R)(-)-Allantoin; (S)-Allantoin; 2',3'-Cyclic AMP; N-Formiminoglycine; 5-Phosphoribosylamine; Aminoimidazole ribotide; Adenosine tetraphosphate; Inosine 5'-tetraphosphate; N6-(1,2-Dicarboxyethyl)-AMP; 5'-Phosphoribosylglycinamide; 5-Amino-4-imidazolecarboxyamide; 5'-Phosphoribosyl-N-formylglycinamide; P1,P4-Bis(5'-xanthosyl) tetraphosphate; Guanosine 3'-diphosphate 5'-triphosphate; 2-(Formamido)-N1-(5'-phosphoribosyl)acetamidine; 1-(5'-Phosphoribosyl)-5-amino-4-imidazolecarboxamide; 1-(5'-Phosphoribosyl)-5-formamido-4-imidazolecarboxamide; 1-(5-Phospho-D-ribosyl)-5-amino-4-imidazolecarboxylate; 1-(5'-Phosphoribosyl)-5-amino-4-(N-succinocarboxamide)-imidazole; 5-Aminoimidazole; Deoxyinosine; Urate-3-ribonucleoside; 5-Ureido-4-imidazole carboxylate; 5-Amino-4-imidazole carboxylate; Acetyl adenylate; Guanosine 3'-phosphate; 2',3'-Cyclic GMP; Imidazolone; 2'-Deoxyinosine 5'-phosphate; P1,P3-Bis(5'-adenosyl) triphosphate; 5'-Benzoylphosphoadenosine; 5'-Butyrylphosphoinosine; 5-Hydroxyisourate; 5-Hydroxy-2-oxo-4-ureido-2,5-dihydro-1H-imidazole-5-carboxylate; 5-Carboxyamino-1-(5-phospho-D-ribosyl)imidazole; N6-Succino-2-amino-2'-deoxyadenylate; dZMP; dZDP; dZTP; 8-Hydroxyadenine; 2,8-Dihydroxyadenine

Modules complete in this genome
* De novo purine biosynthesis, PRPP + glutamine => IMP (M00048)
* Adenine ribonucleotide biosynthesis, IMP => ADP,ATP (M00049)
* Guanine ribonucleotide biosynthesis, IMP => GDP,GTP (M00050)
* Deoxyribonucleotide biosynthesis, ADP/GDP/CDP/UDP => dATP/dGTP/dCTP/dUTP (M00053)
* PRPP biosynthesis, ribose-5P => PRPP (M00005)
* Adenine ribonucleotide degradation, AMP => Urate (M00958)

Related pathways
* Pentose phosphate pathway; Arginine biosynthesis; Alanine, aspartate and glutamate metabolism; Glycine, serine and threonine metabolism; Histidine metabolism; Glyoxylate and dicarboxylate metabolism; Thiamine metabolism; Riboflavin metabolism; Folate biosynthesis
